MapMan bin: Nucleotide metabolism > purines > salvage pathway > adenosine kinase
Species: Actinidia chinensis
Database: MapMan bin assignment (PLAZA 5.0)
Identifier: 6.1.3.3
Parent bin: Nucleotide metabolism > purines > salvage pathway

Genes assigned to this bin (2):
- Actinidia40019
- Actinidia19661
